5-methoxycarbonylmethyl-2-thiouridine-tRNA biosynthesis in Mucor lusitanicus CBS 277.49

Class: tRNA modification. Proteins placed by automatic annotation (unreviewed entries).

Member: tRNA carboxymethyluridine synthase (EC 2.3.1.311). Genes: MUCCIDRAFT_78409 (A0A162QXT2)
  uridine(34) in tRNA + acetyl-CoA + S-adenosyl-L-methionine + H2O = 5-(carboxymethyl)uridine(34) in tRNA + 5'-deoxyadenosine + L-methionine + CoA + 2 H(+) [RHEA:61020]
Other members. Genes: MUCCIDRAFT_85335 (A0A162Q453), UBA4 (MUCCIDRAFT_136209, A0A162R8E4), NCS6 (MUCCIDRAFT_51594, A0A168H504), MUCCIDRAFT_114420 (A0A168HVK5), MUCCIDRAFT_109645 (A0A168KV37), MUCCIDRAFT_160995 (A0A168M182), URM1 (MUCCIDRAFT_104414, A0A168PBC2), MUCCIDRAFT_33097 (A0A168QAA3)
